EMBL GEMs Knoellia aerolata DSM 18566: Transport, Outer Membrane Porin
Organism: Knoellia aerolata DSM 18566
42 reactions and 1 gene.
The model file names no subsystems; reactions are grouped by the subsystem or pathway that their identifiers have in BiGG, VMH, KEGG or MetaCyc, so a group may be only a fragment of its pathway.

reaction | equation | compartment | EC | gene rule | PMID
4PEPTtex: LalaDgluMdapDala (pentapeptide) transport via diffusion (extracellular to periplasm) | L-alanine-D-glutamate-meso-2,6-diaminoheptanedioate-D-alanine [extracellular space] <-> L-alanine-D-glutamate-meso-2,6-diaminoheptanedioate-D-alanine [periplasm] | several | - | - | -
ADEtex: Adenine transport via diffusion (extracellular to periplasm) | Adenine [extracellular space] <-> Adenine [periplasm] | several | - | - | -
ALAALAtex: D-alanyl-D-alanine (DalaDala) transport via diffusion (extracellular to periplasm) | D-Alanyl-D-alanine [extracellular space] <-> D-Alanyl-D-alanine [periplasm] | several | - | - | -
AMPtex: AMP transport via diffusion (extracellular to periplasm) | AMP [extracellular space] <-> AMP [periplasm] | several | - | - | -
ANHGMtex: GlcNAc-anhMurNAc transport via diffusion (extracellular to periplasm) | N-Acetyl-D-glucosamine(anhydrous)N-Acetylmuramic acid [extracellular space] <-> N-Acetyl-D-glucosamine(anhydrous)N-Acetylmuramic acid [periplasm] | several | - | - | -
ARGtex: L-arginine transport via diffusion (extracellular to periplasm) | L-Arginine [extracellular space] <-> L-Arginine [periplasm] | several | - | - | -
ASO3tex: Arsenite transport via diffusion (extracellular to periplasm) | Arsenite [extracellular space] <-> Arsenite [periplasm] | several | - | - | -
ASPtex: L-aspartate transport via diffusion (extracellular to periplasm) | L-Aspartate [extracellular space] <-> L-Aspartate [periplasm] | several | - | - | -
BUTtex: Butyrate transport via diffusion (extracellular to periplasm) | Butyrate (n-C4:0) [extracellular space] <-> Butyrate (n-C4:0) [periplasm] | several | - | - | -
CD2tex: Cadmium (Cd+2) transport via diffusion (extracellular to periplasm) | Cadmium [extracellular space] <-> Cadmium [periplasm] | several | - | - | -
CLBtex: Cellobiose transport transport via diffusion extracellular to periplasm | Cellobiose [extracellular space] <-> Cellobiose [periplasm] | several | - | WP_035940641.1 | -
CLBtpp: Cellobiose transport via permease | Cellobiose [periplasm] -> Cellobiose [cytosol] | several | - | - | -
CMPtex: CMP transport via diffusion (extracellular to periplasm) | CMP [extracellular space] <-> CMP [periplasm] | several | - | - | -
DAMPtex: DAMP transport via diffusion (extracellular to periplasm) | DAMP [extracellular space] <-> DAMP [periplasm] | several | - | - | -
DARBtex: D-arabinose transport via diffusion (extracellular to periplasm) | D Arabinose [extracellular space] <-> D Arabinose [periplasm] | several | - | WP_035940641.1 | -
DCAtex: Decanoate transport via diffusion (extracellular to periplasm) | Decanoate (n-C10:0) [extracellular space] <-> Decanoate (n-C10:0) [periplasm] | several | - | - | -
DCMPtex: DCMP transport via diffusion (extracellular to periplasm) | DCMP [extracellular space] <-> DCMP [periplasm] | several | - | - | -
DGMPtex: DGMP transport via diffusion (extracellular to periplasm) | DGMP [extracellular space] <-> DGMP [periplasm] | several | - | - | -
DGSNtex: Deoxyguanosine transport via diffusion (extracellular to periplasm) | Deoxyguanosine [extracellular space] <-> Deoxyguanosine [periplasm] | several | - | - | -
DTMPtex: DTMP transport via diffusion (extracellular to periplasm) | DTMP [extracellular space] <-> DTMP [periplasm] | several | - | - | -
GLYC3Ptex: Glycerol-3-phosphate transport via diffusion (extracellular to periplasm) | Glycerol 3-phosphate [extracellular space] <-> Glycerol 3-phosphate [periplasm] | several | - | - | -
GMPtex: GMP transport via diffusion (extracellular to periplasm) | GMP [extracellular space] <-> GMP [periplasm] | several | - | - | -
H2Otex: H2O transport via diffusion (extracellular to periplasm) | H2O [extracellular space] <-> H2O [periplasm] | several | - | none (spontaneous) | -
ILEtex: L-isoleucine transport via diffusion (extracellular to periplasm) | L-Isoleucine [extracellular space] <-> L-Isoleucine [periplasm] | several | - | - | -
IMPtex: IMP transport via diffusion (extracellular to periplasm) | IMP [extracellular space] <-> IMP [periplasm] | several | - | - | -
INSTtex: Inositol transport via diffusion (extracellular to periplasm) | Myo-Inositol [extracellular space] <-> Myo-Inositol [periplasm] | several | - | - | -
Ktex: Potassium transport via diffusion (extracellular to periplasm) | Potassium [extracellular space] <-> Potassium [periplasm] | several | - | - | -
LEUtex: L-leucine transport via diffusion (extracellular to periplasm) | L-Leucine [extracellular space] <-> L-Leucine [periplasm] | several | - | - | -
LYStex: L-lysine transport via diffusion (extracellular to periplasm) | L-Lysine [extracellular space] <-> L-Lysine [periplasm] | several | - | - | -
MG2tex: Magnesium (Mg+2) transport via diffusion (extracellular to periplasm) | Magnesium [extracellular space] <-> Magnesium [periplasm] | several | - | - | -
NH4tex: Ammonia transport via diffusion (extracellular to periplasm) | Ammonium [extracellular space] <-> Ammonium [periplasm] | several | - | none (spontaneous) | -
NO3tex: Nitrate transport via diffusion (extracellular to periplasm) | Nitrate [extracellular space] <-> Nitrate [periplasm] | several | - | - | -
OCTAtex: Octanoate transport via diffusion (extracellular to periplasm) | Octanoate (n-C8:0) [extracellular space] <-> Octanoate (n-C8:0) [periplasm] | several | - | - | -
PPAtex: Propionate transport via diffusion | Propionate (n-C3:0) [extracellular space] <-> Propionate (n-C3:0) [periplasm] | several | - | - | -
PROGLYtex: L-Prolinylglycine transport via diffusion (extracellular to periplasm) | L-Prolinylglycine [extracellular space] <-> L-Prolinylglycine [periplasm] | several | - | - | -
THMDtex: Thymidine transport via diffusion (extracellular to periplasm) | Thymidine [extracellular space] <-> Thymidine [periplasm] | several | - | - | -
UMPtex: UMP transport via diffusion (extracellular to periplasm) | UMP [extracellular space] <-> UMP [periplasm] | several | - | - | -
URAtex: Uracil transport via diffusion (extracellular to periplasm) | Uracil [extracellular space] <-> Uracil [periplasm] | several | - | - | -
VALtex: L-valine transport via diffusion (extracellular to periplasm) | L-Valine [extracellular space] <-> L-Valine [periplasm] | several | - | - | -
XMPtex: XMP transport via diffusion (extracellular to periplasm) | Xanthosine 5'-phosphate [extracellular space] <-> Xanthosine 5'-phosphate [periplasm] | several | - | - | -
XTSNtex: Xanthosine transport via diffusion (extracellular to periplasm) | Xanthosine [extracellular space] <-> Xanthosine [periplasm] | several | - | - | -
Zn2tex: Zinc (Zn+2) transport via diffusion (extracellular to periplasm) | Zinc [extracellular space] <-> Zinc [periplasm] | several | - | - | -